Organism: Sodiomyces alkalinus F11. Proteins placed by automatic annotation (unreviewed entries).

Member: pyridoxal 5'-phosphate synthase (glutamine hydrolyzing) (EC 4.3.3.6). Genes: SODALDRAFT_326820 (A0A3N2Q7D0)
  aldehydo-D-ribose 5-phosphate + D-glyceraldehyde 3-phosphate + L-glutamine = pyridoxal 5'-phosphate + L-glutamate + phosphate + 3 H2O + H(+) [RHEA:31507]

Pathway: pyridoxal 5'-phosphate biosynthesis (cofactor biosynthesis) in Sodiomyces alkalinus F11.
